Organism: Erigeron canadensis
Source: MapMan bin assignment (PLAZA 5.0)

Cellulose (57):
ECA238G3827, ECA246G3972, ECA234G2036, ECA246G4727, ECA248G1138, ECA232G3337, ECA236G1227, ECA232G2665, ECA246G0386, ECA248G3008, ECA247G2684, ECA232G4851, ECA246G0519, ECA240G1045, ECA238G1798, ECA248G1811, ECA236G1698, ECA238G3385, ECA233G1596, ECA246G1079, ECA232G3828, ECA238G0126, ECA234G4216, ECA232G1968, ECA246G4404,
ECA247G1389, ECA246G3613, ECA240G1717, ECA248G2213, ECA247G0277, ECA248G0373, ECA232G2509, ECA234G0793, ECA247G3542, ECA236G2578, ECA232G3816, ECA246G1988, ECA238G0586, ECA234G3932, ECA232G3402, ECA236G4237, ECA247G1452, ECA236G3986, ECA232G0878, ECA246G5022, ECA238G1822, ECA240G1544, ECA236G0954, ECA246G5181, ECA236G3832,
ECA246G1442, ECA233G2819, ECA247G2211, ECA246G0569, ECA247G3671, ECA238G1388, ECA246G4904

Casparian strip formation (9):
ECA233G2215, ECA233G4496, ECA233G4984, ECA236G4080, ECA236G4804, ECA240G2131, ECA246G1992, ECA248G0347, ECA248G3077

Hemicellulose (110):
ECA233G2419, ECA236G0361, ECA238G3594, ECA246G4334, ECA236G0602, ECA232G2924, ECA232G0695, ECA247G3016, ECA234G3665, ECA248G3939, ECA247G2493, ECA246G1283, ECA240G3479, ECA247G1170, ECA234G4000, ECA238G1305, ECA246G1354, ECA234G0898, ECA232G3425, ECA248G0168, ECA246G5087, ECA248G3702, ECA247G1438, ECA236G0959, ECA246G2489,
ECA246G2354, ECA240G0735, ECA248G1755, ECA232G3370, ECA232G0883, ECA232G1962, ECA247G1928, ECA236G1567, ECA232G2515, ECA246G3830, ECA236G3606, ECA240G1815, ECA233G5404, ECA234G0109, ECA247G2068, ECA233G4191, ECA234G1473, ECA248G2679, ECA248G2008, ECA246G2398, ECA232G4956, ECA233G4313, ECA238G1736, ECA232G1069, ECA238G0958,
ECA248G0171, ECA238G1320, ECA247G3691, ECA246G4173, ECA246G3589, ECA247G3337, ECA126G0003, ECA248G0360, ECA240G2863, ECA232G4872, ECA232G3247, ECA233G3509, ECA233G1896, ECA232G0147, ECA232G3832, ECA248G0267, ECA240G1968, ECA240G2244, ECA247G0327, ECA232G0824, ECA246G2692, ECA248G0128, ECA233G2557, ECA248G1901, ECA236G2301,
ECA246G3686, ECA246G4159, ECA248G1748, ECA233G3001, ECA238G3642, ECA232G0349, ECA248G0215, ECA246G1009, ECA232G2536, ECA236G5053, ECA234G1683, ECA238G0041, ECA232G1178, ECA238G0446, ECA233G1545, ECA246G5247, ECA233G0671, ECA233G4358, ECA232G1363, ECA232G2147, ECA246G3239, ECA246G3209, ECA233G1555, ECA234G3219, ECA240G1745,
ECA233G0315, ECA238G1458, ECA232G4473, ECA233G3149, ECA233G5275, ECA233G1541, ECA238G3865, ECA233G6181, ECA246G0059, ECA247G2931

Pectin (158):
ECA232G0028, ECA232G0221, ECA232G0696, ECA232G0751, ECA232G1041, ECA232G1529, ECA232G1659, ECA232G1708, ECA232G2098, ECA232G2269, ECA232G2341, ECA232G2753, ECA232G2788, ECA232G2904, ECA232G2997, ECA232G3083, ECA232G3161, ECA232G3327, ECA232G3335, ECA232G3661, ECA232G3838, ECA232G4639, ECA232G4916, ECA233G0401, ECA233G0882,
ECA233G1649, ECA233G1686, ECA233G1987, ECA233G2113, ECA233G2140, ECA233G2555, ECA233G2752, ECA233G3016, ECA233G3088, ECA233G3409, ECA233G4385, ECA233G4406, ECA233G4589, ECA233G4967, ECA233G5084, ECA233G5106, ECA233G5242, ECA233G5746, ECA233G5757, ECA234G0404, ECA234G0766, ECA234G0817, ECA234G0822, ECA234G0859, ECA234G1284,
ECA234G1343, ECA234G1692, ECA234G1699, ECA234G1701, ECA234G1945, ECA234G3034, ECA234G3528, ECA234G3575, ECA234G4129, ECA236G0406, ECA236G0922, ECA236G1623, ECA236G1669, ECA236G1911, ECA236G2223, ECA236G2260, ECA236G2942, ECA236G2946, ECA236G3657, ECA236G3793, ECA236G3966, ECA236G4036, ECA236G4331, ECA236G4368, ECA236G4452,
ECA236G4581, ECA236G4887, ECA238G0528, ECA238G0801, ECA238G0891, ECA238G1033, ECA238G1050, ECA238G1369, ECA238G1865, ECA238G1902, ECA238G2588, ECA238G2627, ECA238G2917, ECA238G3087, ECA238G3432, ECA238G4174, ECA238G4195, ECA238G4279, ECA238G4384, ECA240G1008, ECA240G1082, ECA240G1961, ECA240G2541, ECA240G2742, ECA240G3279,
ECA240G3363, ECA240G4123, ECA240G4141, ECA240G4706, ECA246G0018, ECA246G0091, ECA246G0269, ECA246G0337, ECA246G0486, ECA246G0512, ECA246G0580, ECA246G0630, ECA246G1172, ECA246G1257, ECA246G1604, ECA246G1625, ECA246G1797, ECA246G1825, ECA246G1973, ECA246G2011, ECA246G2277, ECA246G2495, ECA246G2524, ECA246G3029, ECA246G3184,
ECA246G3541, ECA246G3588, ECA246G3666, ECA246G4101, ECA246G4887, ECA247G0468, ECA247G0533, ECA247G0963, ECA247G0998, ECA247G1148, ECA247G1172, ECA247G1223, ECA247G1758, ECA247G2275, ECA247G2656, ECA247G2674, ECA247G3022, ECA247G3125, ECA247G3354, ECA247G3516, ECA247G3583, ECA247G4063, ECA248G0378, ECA248G0686, ECA248G0695,
ECA248G1185, ECA248G1329, ECA248G1520, ECA248G1990, ECA248G2058, ECA248G2573, ECA248G3097, ECA248G3354

Proteins (92):
ECA232G0463, ECA232G0505, ECA232G1096, ECA232G1144, ECA232G1391, ECA232G1975, ECA232G4221, ECA232G4440, ECA232G4676, ECA232G4731, ECA233G0199, ECA233G1059, ECA233G1195, ECA233G1648, ECA233G2573, ECA233G2647, ECA233G3907, ECA233G4889, ECA233G4969, ECA233G5116, ECA233G5357, ECA233G5441, ECA233G5695, ECA233G5922, ECA233G6146,
ECA233G6253, ECA234G0127, ECA234G1340, ECA234G1944, ECA234G2773, ECA234G3799, ECA234G4244, ECA236G1082, ECA236G1190, ECA236G1545, ECA236G1787, ECA236G3501, ECA236G4375, ECA236G4449, ECA236G4717, ECA236G5040, ECA238G0402, ECA238G0455, ECA238G0462, ECA238G1074, ECA238G1349, ECA238G1372, ECA238G1374, ECA238G1403, ECA238G1719,
ECA238G2031, ECA238G2474, ECA238G2660, ECA238G3112, ECA238G3611, ECA238G3624, ECA240G0031, ECA240G0092, ECA240G0608, ECA240G0789, ECA240G1252, ECA240G1441, ECA240G2707, ECA240G4114, ECA240G4503, ECA240G4728, ECA246G0259, ECA246G1310, ECA246G1502, ECA246G1909, ECA246G2592, ECA246G3170, ECA246G3463, ECA246G4093, ECA246G5338,
ECA247G0256, ECA247G0703, ECA247G1688, ECA247G1845, ECA247G2167, ECA247G2408, ECA247G3252, ECA247G3313, ECA248G0318, ECA248G0406, ECA248G1518, ECA248G2187, ECA248G2476, ECA248G2703, ECA248G2909, ECA248G3850, ECA248G3887

Hydroxycinnamic acids (2):
ECA233G3729 ECA234G4174

Lignin (60):
ECA247G4041, ECA238G3107, ECA246G0368, ECA240G3428, ECA246G2665, ECA232G3651, ECA246G0842, ECA232G3378, ECA238G3815, ECA246G0811, ECA236G1340, ECA238G3474, ECA247G3863, ECA247G1097, ECA233G2655, ECA233G4809, ECA246G1127, ECA234G4253, ECA233G4624, ECA246G4390, ECA240G1766, ECA246G1114, ECA233G5011, ECA232G1755, ECA240G2971,
ECA232G2782, ECA233G0695, ECA232G3548, ECA238G0256, ECA236G3859, ECA234G4511, ECA233G5571, ECA240G0069, ECA232G1253, ECA234G0617, ECA247G1203, ECA236G4716, ECA246G0088, ECA240G3165, ECA246G2873, ECA246G1945, ECA247G3340, ECA234G4209, ECA238G0372, ECA240G1318, ECA233G6011, ECA238G0612, ECA232G0146, ECA234G0166, ECA247G0729,
ECA240G0088, ECA240G3300, ECA238G2477, ECA248G3619, ECA236G1110, ECA236G0354, ECA234G4507, ECA233G0062, ECA234G3427, ECA232G4067

Callose (19):
ECA236G5146, ECA234G4842, ECA232G0347, ECA238G3420, ECA233G1048, ECA238G0891, ECA234G2493, ECA233G3589, ECA238G4546, ECA248G0391, ECA236G3532, ECA236G4929, ECA234G3310, ECA234G3556, ECA246G1700, ECA247G1584, ECA246G0354, ECA233G2914, ECA248G2824

Sporopollenin (12):
ECA236G2897, ECA246G1465, ECA233G5612, ECA236G3430, ECA233G4976, ECA246G1431, ECA240G4664, ECA246G4063, ECA246G3999, ECA248G1974, ECA248G2137, ECA246G0011

Cutin and suberin (52):
ECA233G5052 ECA232G0934 ECA236G4902 ECA232G3567 ECA233G3620 ECA234G0876 ECA233G3765 ECA236G4846 ECA236G4517 ECA232G4078 ECA238G1187 ECA233G4917 ECA236G3209 ECA246G3732 ECA232G2440 ECA233G6019 ECA238G4821 ECA233G5077 ECA240G2890 ECA233G5696 ECA236G2962 ECA233G3999 ECA234G4572 ECA233G5289 ECA248G0272
ECA240G0149 ECA233G0277 ECA234G0541 ECA234G2116 ECA238G0628 ECA247G1271 ECA233G5345 ECA247G1021 ECA234G3292 ECA236G0171 ECA248G1851 ECA246G0449 ECA238G1137 ECA248G3965 ECA236G5073 ECA234G2366 ECA236G2978 ECA232G2698 ECA238G1807 ECA247G2574 ECA233G0518 ECA238G1310 ECA246G0585 ECA238G3702 ECA240G2112
ECA236G1869 ECA233G2971

MapMan bin: Cell wall organisation
Identifier: 21
Child terms with annotated genes: Cell wall organisation > cellulose (57); Cell wall organisation > Casparian strip formation (9); Cell wall organisation > hemicellulose (110); Cell wall organisation > pectin (158); Cell wall organisation > cell wall proteins (92); Cell wall organisation > cell wall hydroxycinnamic acids (2); Cell wall organisation > lignin (60); Cell wall organisation > callose (19); Cell wall organisation > sporopollenin (12); Cell wall organisation > cutin and suberin (52)
